Pathway: Insulin secretion - Ochotona princeps (American pika)
KEGG pathway opi04911
Organism: Ochotona princeps (American pika) (Eukaryotes > Animals > Mammals > Lagomorpha)
The steps and any description are KEGG's general ones. This genome's genes are matched to them by orthology.
Class: Organismal Systems > Endocrine system

Pancreatic beta cells are specialised endocrine cells that continuously sense the levels of blood sugar and other fuels and, in response, secrete insulin to maintain normal fuel homeostasis. Glucose-induced insulin secretion and its potentiation constitute the principal mechanism of insulin release. Glucose is transported by the glucose transporter (GLUT) into the pancreatic beta-cell. Metabolism of glucose generates ATP, which inhibits ATP-sensitive K+ channels and causes voltage-dependent Ca2+ influx. Elevation of [Ca2+]i triggers exocytotic release of insulin granules. Insulin secretion is further regulated by several hormones and neurotransmitters. Peptide hormones, such as glucagon-like peptide 1 (GLP-1), increase cAMP levels and thereby potentiate insulin secretion via the combined action of PKA and Epac2. Achetylcholine (ACh), a major parasympathetic neurotransmitter, binds to Gq-coupled receptors and activates phospholipase C- (PLC-), and the stimulatory effects involve activation of protein kinase C (PKC), which stimulates exocytosis. In addition, ACh mobilizes intracellular Ca2+ by activation of IP3 receptors.

## Interactions and regulation (reference wiring, genes placed by orthology)
  ATP inhibits TRPM4 and ABCC8.
  Calcium cation activates CAMK2B group (CAMK2B, CAMK2D, CAMK2G, CAMK2A).
  GCG activates GLP1R.
  GLP1R activates 101526074 [GNAS].
  101526074 [GNAS] activates ADCY1 group (ADCY1, ADCY2, ADCY3, ADCY4, ADCY5, ADCY6, ADCY7, ADCY8, ADCY9).
  ADCY1 group activates 3',5'-Cyclic AMP.
  3',5'-Cyclic AMP activates PRKACA/PRKACB/101525119 [PKA] and RAPGEF4.
  PRKACA/PRKACB/101525119 [PKA] activates CREB1 group (CREB1, ATF2, ATF4, CREB3L4, CREB3L2, CREB3L1, CREB3, CREB3L3, CREB5, ATF6B), CACNA1C group (CACNA1C, CACNA1D, CACNA1F, CACNA1S), PDX1 and ITPR3.
  PRKACA/PRKACB/101525119 [PKA] inhibits ABCC8.
  PDX1 induces expression of INS.
  CREB1 group induces expression of INS.
  RAPGEF4 activates the complex of RIMS2 + PCLO and RYR2.
  RAPGEF4 inhibits ABCC8.
  The complex of RIMS2 + PCLO activates RAB3A.
  GIP activates GPR119.
  GPR119 activates 101526074 [GNAS].
  ADCYAP1 activates ADCYAP1R1.
  ADCYAP1R1 activates 101526074 [GNAS] and GNA11/101517012 [GNAQ].
  GNA11/101517012 [GNAQ] activates PLCB3 group (PLCB3, PLCB1, PLCB4, PLCB2).
  PLCB3 group activates D-myo-Inositol 1,4,5-trisphosphate and Diacylglycerol.
  D-myo-Inositol 1,4,5-trisphosphate activates ITPR3.
  Diacylglycerol activates PRKCA/PRKCB/PRKCG.
  CCK activates CCKAR.
  CCKAR activates GNA11/101517012 [GNAQ].
  Acetylcholine activates CHRM3.
  CHRM3 activates GNA11/101517012 [GNAQ].
  Fatty acid activates FFAR1.
  FFAR1 activates GNA11/101517012 [GNAQ].

## Genes
  ATP1A1 (101525499): sodium/potassium-transporting ATPase subunit alpha-1 isoform X1 [K01539; EC 7.2.2.13]
  ATP1A3 (101527265): sodium/potassium-transporting ATPase subunit alpha-3 isoform X1 [K01539; EC 7.2.2.13]
  ATP1A2 (101529459): sodium/potassium-transporting ATPase subunit alpha-2 isoform X1 [K01539; EC 7.2.2.13]
  101529874: sodium/potassium-transporting ATPase subunit alpha-4 [K01539; EC 7.2.2.13]
  ATP1B3 (101519981): sodium/potassium-transporting ATPase subunit beta-3 [K01540]
  ATP1B4 (101526976): protein ATP1B4 isoform X1 [K01540]
  ATP1B2 (101528092): sodium/potassium-transporting ATPase subunit beta-2 [K01540]
  ATP1B1 (101531594): sodium/potassium-transporting ATPase subunit beta-1 [K01540]
  PRKCA (101523549): protein kinase C alpha type [K02677; EC 2.7.11.13]
  CHRM3 (101529171): muscarinic acetylcholine receptor M3 [K04131]
  CCKAR (101529100): cholecystokinin receptor type A [K04194]
  FFAR1 (101534016): free fatty acid receptor 1 [K04325]
  PRKACA (101516221): cAMP-dependent protein kinase catalytic subunit alpha [K04345; EC 2.7.11.11]
  101525119: cAMP-dependent protein kinase catalytic subunit alpha-like [K04345; EC 2.7.11.11]
  PRKACB (101534210): cAMP-dependent protein kinase catalytic subunit beta isoform X1 [K04345; EC 2.7.11.11]
  RAPGEF4 (101534512): rap guanine nucleotide exchange factor 4 [K04351]
  ATF4 (101521567): cyclic AMP-dependent transcription factor ATF-4 [K04374]
  ATF2 (101526116): cyclic AMP-dependent transcription factor ATF-2 isoform X1 [K04450]
  CAMK2B (101519593): calcium/calmodulin-dependent protein kinase type II subunit beta [K04515; EC 2.7.11.17]
  CAMK2D (101524356): calcium/calmodulin-dependent protein kinase type II subunit delta isoform X2 [K04515; EC 2.7.11.17]
  CAMK2G (101528216): calcium/calmodulin-dependent protein kinase type II subunit gamma isoform X11 [K04515; EC 2.7.11.17]
  CAMK2A (101535936): calcium/calmodulin-dependent protein kinase type II subunit alpha isoform X1 [K04515; EC 2.7.11.17]
  INS (101533865): insulin [K04526]
  STX1A (101522048): syntaxin-1A isoform X1 [K04560]
  GLP1R (101525366): glucagon-like peptide 1 receptor [K04581]
  ADCYAP1R1 (101530523): pituitary adenylate cyclase-activating polypeptide type I receptor isoform X1 [K04587]
  101526074: neuroendocrine secretory protein 55-like [K04632]
  101517012: guanine nucleotide-binding protein G(q) subunit alpha [K04634]
  GNA11 (101518174): guanine nucleotide-binding protein subunit alpha-11 [K04635]
  CACNA1C (101536063): voltage-dependent L-type calcium channel subunit alpha-1C isoform X1 [K04850]
  CACNA1D (101524545): voltage-dependent L-type calcium channel subunit alpha-1D isoform X1 [K04851]
  CACNA1F (101519864): voltage-dependent L-type calcium channel subunit alpha-1F isoform X1 [K04853]
  CACNA1S (101529015): voltage-dependent L-type calcium channel subunit alpha-1S [K04857]
  KCNMA1 (101521547): calcium-activated potassium channel subunit alpha-1 [K04936]
  KCNMB1 (101534799): calcium-activated potassium channel subunit beta-1 [K04937]
  KCNMB2 (101520116): calcium-activated potassium channel subunit beta-2 [K04938]
  KCNMB3 (101519205): calcium-activated potassium channel subunit beta-3 [K04939]
  KCNMB4 (101522464): calcium-activated potassium channel subunit beta-4 [K04941]
  KCNN1 (101526604): small conductance calcium-activated potassium channel protein 1 [K04942]
  KCNN2 (101527560): small conductance calcium-activated potassium channel protein 2 [K04943]
  KCNN3 (101528235): small conductance calcium-activated potassium channel protein 3 isoform X1 [K04944]
  KCNN4 (101524997): intermediate conductance calcium-activated potassium channel protein 4 [K04945]
  ITPR3 (101516441): inositol 1,4,5-trisphosphate receptor type 3 isoform X2 [K04960]
  RYR2 (101526944): ryanodine receptor 2 [K04962]
  TRPM4 (101530965): transient receptor potential cation channel subfamily M member 4 [K04979]
  KCNJ11 (101518817): ATP-sensitive inward rectifier potassium channel 11 [K05004]
  ABCC8 (101518410): ATP-binding cassette subfamily C (CFTR/MRP) member 8 [K05032]
  CCK (101524155): cholecystokinin [K05226]
  GIP (105942139): gastric inhibitory polypeptide [K05258]
  GCG (101522840): pro-glucagon [K05259]
  ADCYAP1 (101532434): pituitary adenylate cyclase-activating polypeptide [K05262]
  KCNU1 (101536222): LOW QUALITY PROTEIN: potassium channel subfamily U member 1 [K05274]
  PLCB3 (101520538): 1-phosphatidylinositol 4,5-bisphosphate phosphodiesterase beta-3 isoform X2 [K05858; EC 3.1.4.11]
  PLCB1 (101524349): 1-phosphatidylinositol 4,5-bisphosphate phosphodiesterase beta-1 isoform X1 [K05858; EC 3.1.4.11]
  PLCB4 (101524739): 1-phosphatidylinositol 4,5-bisphosphate phosphodiesterase beta-4 isoform X1 [K05858; EC 3.1.4.11]
  PLCB2 (101529337): 1-phosphatidylinositol 4,5-bisphosphate phosphodiesterase beta-2 [K05858; EC 3.1.4.11]
  CREB1 (101532574): cyclic AMP-responsive element-binding protein 1 isoform X1 [K05870]
  101527923: LOW QUALITY PROTEIN: solute carrier family 2, facilitated glucose transporter member 1-like [K07299]
  SLC2A1 (101534006): solute carrier family 2, facilitated glucose transporter member 1 [K07299]
  SLC2A2 (101533428): solute carrier family 2, facilitated glucose transporter member 2 [K07593]
  PDX1 (101535161): insulin promoter factor 1 [K07594]
  RAB3A (101530886): ras-related protein Rab-3A [K07882]
  ADCY1 (101533323): adenylate cyclase type 1 [K08041; EC 4.6.1.1]
  ADCY2 (101528674): adenylate cyclase type 2 [K08042; EC 4.6.1.1]
  ADCY3 (101529277): adenylate cyclase type 3 isoform X1 [K08043; EC 4.6.1.1]
  ADCY4 (101527552): adenylate cyclase type 4 isoform X2 [K08044; EC 4.6.1.1]
  ADCY5 (101526286): adenylate cyclase type 5 [K08045; EC 4.6.1.1]
  ADCY6 (101528764): adenylate cyclase type 6 isoform X1 [K08046; EC 4.6.1.1]
  ADCY7 (101519430): adenylate cyclase type 7 [K08047; EC 4.6.1.1]
  ADCY8 (101523667): adenylate cyclase type 8 isoform X1 [K08048; EC 4.6.1.1]
  ADCY9 (101517485): adenylate cyclase type 9 [K08049; EC 4.6.1.1]
  GPR119 (101516666): glucose-dependent insulinotropic receptor [K08424]
  CREB5 (101534608): cyclic AMP-responsive element-binding protein 5 isoform X1 [K09047]
  CREB3L4 (101523446): cyclic AMP-responsive element-binding protein 3-like protein 4 isoform X1 [K09048]
  CREB3L2 (101531761): cyclic AMP-responsive element-binding protein 3-like protein 2 [K09048]
  CREB3L1 (101532689): cyclic AMP-responsive element-binding protein 3-like protein 1 [K09048]
  CREB3 (101532921): cyclic AMP-responsive element-binding protein 3 [K09048]
  CREB3L3 (101533371): cyclic AMP-responsive element-binding protein 3-like protein 3 [K09048]
  ATF6B (101517365): cyclic AMP-dependent transcription factor ATF-6 beta isoform X1 [K09049]
  GCK (101521696): hexokinase-4 [K12407; EC 2.7.1.2]
  VAMP2 (101523797): vesicle-associated membrane protein 2 [K13504]
  RIMS2 (101528383): regulating synaptic membrane exocytosis protein 2 isoform X2 [K15297]
  PCLO (101536775): protein piccolo [K16882]
  SNAP25 (101525855): synaptosomal-associated protein 25 isoform X1 [K18211]
  PRKCB (101523439): protein kinase C beta type isoform X1 [K19662; EC 2.7.11.13]
  PRKCG (101534827): protein kinase C gamma type isoform X1 [K19663; EC 2.7.11.13]
